Gut microbiome atlas model msp_0873: Reactions with no subsystem (part 1 of 2)
Organism: Olsenella sp. Marseille-P2300 (metagenomic species pangenome msp_0873)
385 reactions.

- NADH + H2O2 + H+ -> 2 H2O + NAD in the cytosol. NADH:hydrogen-peroxide oxidoreductase (EC 1.11.1.1), no gene assigned.
- Phosphate + PPi -> H2O + Triphosphate in the cytosol. Triphosphate phosphohydrolase (EC 3.6.1.25, 3.6.1.1), no gene assigned.
- ADP + H+ + Triphosphate -> ATP + PPi in the cytosol. ATP:polyphosphate phosphotransferase (EC 2.7.4.1), no gene assigned.
- AMP + H+ + Triphosphate <-> ADP + PPi in the cytosol. adenylate kinase (Inorganic triphosphate) (EC 2.7.4.3), no gene assigned.
- H2O + Adenosine 3-5-bisphosphate -> Phosphate + AMP + H+ in the cytosol. Adenosine 3',5'-bisphosphate 3'(2')-phosphohydrolase (EC 3.1.3.7), no gene assigned.
- NH3 + S-Inosyl-L-homocysteine -> H2O + S-Adenosyl-homocysteine + H+ in the cytosol. S-Adenosyl-L-homocysteine aminohydrolase (EC 3.5.4.28), no gene assigned.
- 2 S-Adenosyl-L-methionine + UroporphyrinogenIII <-> 2 S-Adenosyl-homocysteine + 4 H+ + Sirohydrochlorin in the cytosol. uroporphyrinogen methyltransferase (EC 2.1.1.107), no gene assigned.
- Fe2+ + Sirohydrochlorin <-> 2 H+ + Siroheme in the cytosol. sirohydrochlorin ferrochelatase, no gene assigned.
- 54.613 H2O + 59.98 ATP + 0.001787 NAD + 4.5e-05 NADH + 0.000335 NADPH + 0.000112 NADP + 0.000168 CoA + 0.01128 NH3 + 0.000223 FAD + 0.000223 Pyridoxal phosphate + 0.000223 S-Adenosyl-L-methionine + 0.000279 Acetyl-CoA + 0.2557 L-Glutamate + 0.000223 Heme + 0.003008 Mn2+ + 0.5953 Glycine + 0.003008 Zn2+ + 0.4991 L-Alanine + 0.2091 GTP + 0.3334 L-Lysine + 0.2342 L-Aspartate + 0.000223 GSH + 0.00376 Sulfate + 0.2874 L-Arginine + 0.1298 CTP + 0.2557 L-Glutamine + 0.2097 L-Serine + 0.000223 TPP + 0.003008 Cu2+ + 0.1493 L-Methionine + 0.1401 UTP + 0.004512 Ca2+ + 0.05523 L-Tryptophan + 0.18 L-Phenylalanine + 0.134 L-Tyrosine + 3.1e-05 Malonyl-CoA + 9.8e-05 Succinyl-CoA + 0.08899 L-Cysteine + 0.000223 Tetrahydrofolate + 0.004512 Cl- + 0.4378 L-Leucine + 0.02481 dATP + 0.03327 Putrescine + 0.0921 L-Histidine + 0.000223 5-10-Methylenetetrahydrofolate + 0.2148 L-Proline + 0.2342 L-Asparagine + 0.003008 Co2+ + 0.4119 L-Valine + 0.2465 L-Threonine + 0.000223 10-Formyltetrahydrofolate + 0.000223 Chorismate + 0.000223 Riboflavin + 0.02561 dGTP + 0.007519 Mg + 0.006744 Spermidine + 0.2823 L-Isoleucine + 0.000223 5-Methyltetrahydrofolate + 0.02561 dCTP + 0.02481 TTP + 0.000223 Siroheme + 5.5e-05 Bactoprenyl diphosphate + 0.006767 Fe2+ + 0.006767 fe3 + 0.001345 two linked disacharide tripeptide murein units (uncrosslinked, middle of chain) + 0.000605 two disacharide linked murein units, tripeptide crosslinked tetrapeptide (A2pm->D-ala) (middle of chain) + 0.005381 two linked disacharide tetrapeptide murein units (uncrosslinked, middle of chain) + 0.005448 two disacharide linked murein units, tetrapeptide corsslinked tetrapeptide (A2pm->D-ala) (middle of chain) + 0.000673 three disacharide linked murein units (tetrapeptide crosslinked tetrapeptide (A2pm->D-ala) & tetrapeptide corsslinked tetrapeptide (A2pm->D-ala)) (middle of chain) -> 59.81 ADP + 58.8062 Phosphate + 0.7498 PPi + 59.81 H+ + Biomass in the cytosol. Biomass_Bacteria, no gene assigned.
- H2O + H+ + 2,3-Diaminopropionate -> 2 NH3 + Pyruvate in the cytosol. 2,3-Diaminopropionate ammonia-lyase (EC 4.3.1.15), no gene assigned.
- H2O + Cystathionine <-> NH3 + Pyruvate + Homocysteine in the cytosol. Cystathionine L-homocysteine-lyase (deaminating) (EC 4.4.1.8), no gene assigned.
- TPP + ALCTT <-> Pyruvate + 2-Hydroxyethyl-ThPP in the cytosol. 2-Acetolactate pyruvate-lyase (carboxylating) (EC 2.2.1.6), no gene assigned.
- CoA + Pyruvate + Oxidizedferredoxin -> CO2 + Acetyl-CoA + H+ + Reducedferredoxin in the cytosol. rxn05938 (EC 1.2.7.1), no gene assigned.
- Acetyl-CoA + Maltose -> CoA + Acetyl-maltose in the cytosol. Acetyl-CoA:maltose O-acetyltransferase (EC 2.3.1.79), no gene assigned.
- CoA + 2-Oxoglutarate + H+ + dTDP-4-acetamido-4,6-dideoxy-D-glucose <-> Acetyl-CoA + L-Glutamate + dTDP-4-oxo-6-deoxy-D-glucose in the cytosol. dTDP-4-acetamido-4,6-dideoxy-D-glucose:2-oxoglutarate (EC 2.6.1.33), no gene assigned.
- Acetyl-CoA + Chloramphenicol -> CoA + Chloramphenicol 3-acetate in the cytosol. Acetyl-CoA:chloramphenicol O3-acetyltransferase (EC 2.3.1.28), no gene assigned.
- Acetyl-CoA + beta-D-Galactoside -> CoA + 6-Acetyl-beta-D-galactoside in the cytosol. Acyl-CoA:beta-D-galactoside 6-acetyltransferase (EC 2.3.1.18), no gene assigned.
- Acetyl-CoA + 2-Deoxystreptamine antibiotic -> CoA + N3'-Acetyl-2-deoxystreptamine antibiotic in the cytosol. Acetyl-CoA:2-deoxystreptamine-antibiotic N3'-acetyltransferase (EC 2.3.1.81), no gene assigned.
- Acetyl-CoA + Carboxybiotin-carboxyl-carrier protein -> Malonyl-CoA + Holo-[carboxylase] in the cytosol. Acetyl-CoA:carbon-dioxide ligase (ADP-forming) (EC 6.4.1.2), no gene assigned.
- ATP + H2CO3 + Holo-[carboxylase] <-> ADP + Phosphate + H+ + Carboxybiotin-carboxyl-carrier protein in the cytosol. biotin-carboxyl-carrier-protein:carbon-dioxide ligase (ADP-forming) (EC 6.3.4.14), no gene assigned.
- Acetyl-CoA + D-Glucose -> CoA + 6-Acetyl-D-glucose in the cytosol. D-glucose O-acetyltransferase (EC 2.3.1.79), no gene assigned.
- Acetyl-CoA + Spermidine -> CoA + H+ + N8-Acetylspermidine in the cytosol. Spermidine acetyltransferase (N8) (EC 2.3.1.57), no gene assigned.
- 2 Acetyl-CoA + Spermine -> 2 CoA + 2 H+ + N1,N12-Diacetylspermine in the cytosol. Spermidine acetyltransferase (spermine) (EC 2.3.1.57), no gene assigned.
- Acetyl-CoA + 2-Oxoglutarate -> CoA + H+ + trans-homoaconitate in the cytosol. alpha-ketoglutarate:CoA ligase (EC 4.1.3.-), no gene assigned.
- H2O + 4-Coumaroyl-CoA <-> Acetyl-CoA + p-Hydroxybenzaldehyde in the cytosol. Enoyl-CoA hydratase/aldolase, no gene assigned.
- H2O + NAD + CoA + 4-Coumaroyl-CoA <-> NADH + Acetyl-CoA + H+ + 4-hydroxybenoyl-CoA in the cytosol. 4-hydroxybenzoyl-CoA formation, no gene assigned.
- H2O + 4-hydroxybenoyl-CoA <-> CoA + H+ + 4-Hydroxybenzoate in the cytosol. 4-hydroxybenzoate formation, no gene assigned.
- NAD + 4-Hydroxy-benzylalcohol <-> NADH + H+ + p-Hydroxybenzaldehyde in the cytosol. 4-hydroxy-benzyl-alcohol dehydrogenase, no gene assigned.
- ATP + L-Glutamate + 10-Formyltetrahydrofolate -> ADP + Phosphate + H+ + 10-Formyl-THF-L-glutamate in the cytosol. 10-Formyltetrahydrofolate:L-glutamate ligase (ADP-forming) (EC 6.3.2.12, 6.3.2.17), no gene assigned.
- ATP + L-Glutamate + 10-Formyl-THF-L-glutamate -> ADP + Phosphate + H+ + 10-Formyl-THF-polyglutamate in the cytosol. 10-Formyltetrahydrofolyl L-glutamate:L-glutamate gamma-ligase (EC 6.3.2.17), no gene assigned.
- L-Glutamate + Aromatic oxo acid -> 2-Oxoglutarate + 3 H+ + Aromatic amino acid in the cytosol. Aromatic-amino-acid:2-oxoglutarate aminotransferase (EC 2.6.1.57), no gene assigned.
- 2-Oxoglutarate + 4-Hydroxy-L-glutamate <-> L-Glutamate + 4-Hydroxy-2-oxoglutarate in the cytosol. 4-Hydroxy-L-glutamate:2-oxoglutarate aminotransferase (EC 2.6.1.23, 2.6.1.1), no gene assigned.
- 2 L-Glutamate + Oxidizedferredoxin <-> 2-Oxoglutarate + L-Glutamine + 2 H+ + Reducedferredoxin in the cytosol. L-Glutamate:ferredoxin oxidoreductase (transaminating) (EC 1.4.7.1), no gene assigned.
- NADPH + CO2 + 2-Oxoglutarate -> NADP + 2 H+ + Oxalosuccinate in the cytosol. Oxalosuccinate:NADP+ oxidoreductase (decarboxylating) (EC 1.1.1.42), no gene assigned.
- NADH + 2-Oxoglutarate + H+ -> NAD + 2-Hydroxyglutarate in the cytosol. rxn11732 (EC 1.1.1.95), no gene assigned.
- NADP + H+ + Reducedferredoxin <-> NADPH + Oxidizedferredoxin in the cytosol. Ferredoxin:NADP+ oxidoreductase (EC 1.18.1.2), no gene assigned.
- 2 Oxidizedferredoxin + H2 -> 2 H+ + 2 Reducedferredoxin in the cytosol. Reduced ferredoxin:H+ oxidoreductase (EC 1.12.7.2), no gene assigned.
- CoA + 2-Oxobutyrate + Oxidizedferredoxin <-> CO2 + H+ + Propionyl-CoA + Reducedferredoxin in the cytosol. 2-oxobutanoate:ferredoxin 2-oxidoreductase (CoA-propionylating) (EC 1.2.7.1, 1.2.7.2), no gene assigned.
- CO2 + H+ + S-2-(Indol-3-yl)acetyl-CoA + Reducedferredoxin -> CoA + Indolepyruvate + Oxidizedferredoxin in the cytosol. 3-(indol-3-yl)pyruvate:ferredoxin oxidoreductase (EC 1.2.7.8), no gene assigned.
- Pyruvate + H+ + Protein N-pros-phosphohistidine -> Phosphoenolpyruvate + Protein histidine in the cytosol. Phosphoenolpyruvate:protein-L-histidine N-pros-phosphotransferase (EC 2.7.3.9), no gene assigned.
- Phosphoenolpyruvate + CDP -> Pyruvate + CTP in the cytosol. CTP:pyruvate O2-phosphotransferase (EC 2.7.1.40), no gene assigned.
- CoA + Pyruvate + FMN + H+ -> CO2 + Acetyl-CoA + FMNH2 in the cytosol. PDH2 (EC 1.2.7.1), no gene assigned.
- 5-10-Methylenetetrahydrofolate + dUMP + FMNH2 <-> FMN + Tetrahydrofolate + dTMP in the cytosol. TMDSf (EC 2.1.1.45), no gene assigned.
- NAD + Tetrahydrofolate -> NADH + 3 H+ + Folate in the cytosol. 5,6,7,8-Tetrahydrofolate:NAD+ oxidoreductase (EC 1.5.1.3), no gene assigned.
- NADP + Tetrahydrofolate -> NADPH + 3 H+ + Folate in the cytosol. 5,6,7,8-Tetrahydrofolate:NADP+ oxidoreductase (EC 1.5.1.3), no gene assigned.
- Tetrahydrofolate + S-aminomethyldihydrolipoamide <-> NH3 + 5-10-Methylenetetrahydrofolate + Dihydrolipoamide in the cytosol. glycine-cleavage system (lipoamide) irreversible, mitochondrial (EC 2.1.2.10), no gene assigned.
- 5-10-Methylenetetrahydrofolate + FADH2 <-> FAD + 5-Methyltetrahydrofolate in the cytosol. 5-Methyltetrahyfrofolate:(acceptor) oxidoreductase (EC 1.5.1.20, 1.7.99.5), no gene assigned.
- 5-10-Methylenetetrahydrofolate + FADH2 + tRNA UpsiC -> FAD + Tetrahydrofolate + tRNA TpsiC in the cytosol. 5,10-Methylenetetrahydrofolate:tRNA-UpsiC (EC 2.1.1.74), no gene assigned.
- H2O + Pyruvate + Glyceraldehyde3-phosphate -> Phosphate + CO2 + 1-Deoxy-D-xylulose in the cytosol. Hypothetical enzyme, no gene assigned.
- L-Tyrosine + L-Cysteine + 1-Deoxy-D-xylulose -> H2O + CO2 + NH3 + Pyruvate + 2 H+ + 4-Methyl-5--2-hydroxyethyl-thiazole + 4-Hydroxy-benzylalcohol in the cytosol. thiazole synthesis from xylulose, no gene assigned.
- Pyruvate + dCTP <-> Phosphoenolpyruvate + dCDP in the cytosol. rxn90004 (EC 2.7.1.40), no gene assigned.
- UDP + Phosphoenolpyruvate -> Pyruvate + UTP in the cytosol. UTP:pyruvate O2-phosphotransferase (EC 2.7.1.40), no gene assigned.
- Pyruvate + TTP <-> Phosphoenolpyruvate + dTDP in the cytosol. rxn90005 (EC 2.7.1.40), no gene assigned.
- Phosphoenolpyruvate + IDP -> Pyruvate + ITP in the cytosol. ITP:pyruvate O2-phosphotransferase (EC 2.7.1.40), no gene assigned.
- ITP + D-fructose-6-phosphate -> IDP + D-fructose-1,6-bisphosphate in the cytosol. ITP:D-fructose-6-phosphate 1-phosphotransferase (EC 2.7.1.11), no gene assigned.
- AMP + ITP <-> ADP + IDP in the cytosol. adentylate kinase (ITP) (EC 2.7.4.3), no gene assigned.
- ITP + Sedoheptulose7-phosphate -> IDP + Sedoheptulose 1,7-bisphosphate in the cytosol. ITP:Sedoheptulose 7-phosphate 1-phosphotransferase (EC 2.7.1.11), no gene assigned.
- UTP + D-fructose-6-phosphate -> UDP + D-fructose-1,6-bisphosphate in the cytosol. UTP:D-fructose-6-phosphate 1-phosphotransferase (EC 2.7.1.11), no gene assigned.
- UTP + Sedoheptulose7-phosphate -> UDP + Sedoheptulose 1,7-bisphosphate in the cytosol. UTP:Sedoheptulose 7-phosphate 1-phosphotransferase (EC 2.7.1.11), no gene assigned.
- UTP + N-Acetyl-D-glucosamine1-phosphate <-> PPi + UDP-N-acetyl-D-galactosamine in the cytosol. UDP-N-acetylglucosamine diphosphorylase (EC 2.7.7.23), no gene assigned.
- UDP-N-acetyl-D-galactosamine + D-Glucuronyl-N-acetyl-1,3-beta-D-galactosaminylproteoglycan <-> UDP + N-Acetyl-beta-D-galactosaminyl-1,4-beta-D-glucuronyl-N-acetyl-1,3- beta-D-galactosaminylproteoglycan in the cytosol. UDP-N-acetyl-D-galactosamine:D-glucuronyl-N-acetyl-1,3-beta-D- (EC 2.4.1.175), no gene assigned.
- CTP + D-fructose-6-phosphate -> CDP + D-fructose-1,6-bisphosphate in the cytosol. CTP:D-fructose-6-phosphate 1-phosphotransferase (EC 2.7.1.11), no gene assigned.
- CTP + Sedoheptulose7-phosphate -> CDP + Sedoheptulose 1,7-bisphosphate in the cytosol. CTP:Sedoheptulose 7-phosphate 1-phosphotransferase (EC 2.7.1.11), no gene assigned.
- CTP + 1,2-didodecanoyl-sn-glycerol 3-phosphate <-> PPi + CDP-1,2-didodecanoylglycerol in the cytosol. CDP-diacylglycerol synthetase (n-C12:0) (EC 2.7.7.41), no gene assigned.
- Glycerol-3-phosphate + CDP-1,2-didodecanoylglycerol <-> CMP + Phosphatidylglycerophosphate didodecanoyl in the cytosol. Phosphatidylglycerol synthase (n-C12:0) (EC 2.7.8.5), no gene assigned.
- H2O + Phosphatidylglycerophosphate didodecanoyl -> Phosphate + H+ + Phosphatidylglycerol didodecanoyl in the cytosol. phosphatidylglycerol phosphate phosphatase (n-C14:0) (EC 3.1.3.27), no gene assigned.
- CTP + 1,2-ditetradecanoyl-sn-glycerol 3-phosphate <-> PPi + CDP-1,2-ditetradecanoylglycerol in the cytosol. CDP-diacylglycerol synthetase (n-C14:0) (EC 2.7.7.41), no gene assigned.
- Glycerol-3-phosphate + CDP-1,2-ditetradecanoylglycerol <-> CMP + Phosphatidylglycerophosphate ditetradecanoyl in the cytosol. Phosphatidylglycerol synthase (n-C14:0) (EC 2.7.8.5), no gene assigned.
- H2O + Phosphatidylglycerophosphate ditetradecanoyl -> Phosphate + H+ + Phosphatidylglycerol ditetradecanoyl in the cytosol. phosphatidylglycerol phosphate phosphatase (n-C14:0) (EC 3.1.3.27), no gene assigned.
- CTP + 1,2-ditetradec-7-enoyl-sn-glycerol 3-phosphate <-> PPi + CDP-1,2-ditetradec-7-enoylglycerol in the cytosol. CDP-diacylglycerol synthetase (n-C14:1) (EC 2.7.7.41), no gene assigned.
- Glycerol-3-phosphate + CDP-1,2-ditetradec-7-enoylglycerol <-> CMP + Phosphatidylglycerophosphate ditetradec-7-enoyl in the cytosol. Phosphatidylglycerol synthase (n-C14:1) (EC 2.7.8.5), no gene assigned.
- H2O + Phosphatidylglycerophosphate ditetradec-7-enoyl -> Phosphate + H+ + Phosphatidylglycerol ditetradec-7-enoyl in the cytosol. phosphatidylglycerol phosphate phosphatase (n-C14:1) (EC 3.1.3.27), no gene assigned.
- CTP + 1,2-dihexadecanoyl-sn-glycerol 3-phosphate <-> PPi + CDP-1,2-dihexadecanoylglycerol in the cytosol. CDP-diacylglycerol synthetase (n-C16:0) (EC 2.7.7.41), no gene assigned.
- Glycerol-3-phosphate + CDP-1,2-dihexadecanoylglycerol -> CMP + Phosphatidylglycerophosphate dihexadecanoyl in the cytosol. Phosphatidylglycerol synthase (n-C16:0) (EC 2.7.8.5), no gene assigned.
- H2O + Phosphatidylglycerophosphate dihexadecanoyl -> Phosphate + H+ + Phosphatidylglycerol dihexadecanoyl in the cytosol. phosphatidylglycerol phosphate phosphatase (n-C16:0) (EC 3.1.3.27), no gene assigned.
- CTP + 1,2-dihexadec-9-enoyl-sn-glycerol 3-phosphate <-> PPi + CDP-1,2-dihexadec-9-enoylglycerol in the cytosol. CDP-diacylglycerol synthetase (n-C16:1) (EC 2.7.7.41), no gene assigned.
- Glycerol-3-phosphate + CDP-1,2-dihexadec-9-enoylglycerol <-> CMP + Phosphatidylglycerophosphate dihexadec-9-enoyl in the cytosol. Phosphatidylglycerol synthase (n-C16:1) (EC 2.7.8.5), no gene assigned.
- H2O + Phosphatidylglycerophosphate dihexadec-9-enoyl -> Phosphate + H+ + Phosphatidylglycerol dihexadec-9-enoyl in the cytosol. phosphatidylglycerol phosphate phosphatase (n-C16:1) (EC 3.1.3.27), no gene assigned.
- CTP + 1,2-dioctadecanoyl-sn-glycerol 3-phosphate <-> PPi + CDP-1,2-dioctadecanoylglycerol in the cytosol. CDP-diacylglycerol synthetase (n-C18:0) (EC 2.7.7.41), no gene assigned.
- Glycerol-3-phosphate + CDP-1,2-dioctadecanoylglycerol <-> CMP + Phosphatidylglycerophosphate dioctadecanoyl in the cytosol. Phosphatidylglycerol synthase (n-C18:0) (EC 2.7.8.5), no gene assigned.
- H2O + Phosphatidylglycerophosphate dioctadecanoyl -> Phosphate + H+ + Phosphatidylglycerol dioctadecanoyl in the cytosol. phosphatidylglycerol phosphate phosphatase (n-C18:0) (EC 3.1.3.27), no gene assigned.
- CTP + 1,2-dioctadec-11-enoyl-sn-glycerol 3-phosphate <-> PPi + CDP-1,2-dioctadec-11-enoylglycerol in the cytosol. CDP-diacylglycerol synthetase (n-C18:1) (EC 2.7.7.41), no gene assigned.
- Glycerol-3-phosphate + CDP-1,2-dioctadec-11-enoylglycerol <-> CMP + Phosphatidylglycerophosphate dioctadec-11-enoyl in the cytosol. Phosphatidylglycerol synthase (n-C18:1) (EC 2.7.8.5), no gene assigned.
- H2O + Phosphatidylglycerophosphate dioctadec-11-enoyl -> Phosphate + H+ + Phosphatidylglycerol dioctadec-11-enoyl in the cytosol. phosphatidylglycerol phosphate phosphatase (n-C18:1) (EC 3.1.3.27), no gene assigned.
- CTP + flavodoxin (reduced) <-> H2O + dCTP + flavodoxin (oxidized) in the cytosol. ribonucleoside-triphosphate reductase (CTP) (flavodoxin), no gene assigned.
- NADPH + H+ + flavodoxin (oxidized) <-> NADP + flavodoxin (reduced) in the cytosol. flavodoxin reductase (NADPH) (EC 1.18.1.2), no gene assigned.
- ATP + flavodoxin (reduced) <-> H2O + dATP + flavodoxin (oxidized) in the cytosol. ribonucleoside-triphosphate reductase (ATP) (flavodoxin), no gene assigned.
- H+ + dATP + 3-Phosphoglycerate <-> dADP + 1,3-Bisphospho-D-glycerate in the cytosol. rxn90003 (EC 2.7.2.3), no gene assigned.
- H2O + 1,3-Bisphospho-D-glycerate -> Phosphate + 2 H+ + 3-Phosphoglycerate in the cytosol. 3-Phospho-D-glyceroyl phosphate phosphohydrolase (EC 3.6.1.7), no gene assigned.
- H+ + 3-Phosphoglycerate + dGTP <-> 1,3-Bisphospho-D-glycerate + dGDP in the cytosol. rxn90002 (EC 2.7.2.3), no gene assigned.
- CTP + L-Cysteine + 4-phosphopantothenate -> Phosphate + H+ + CDP + (R)-4'-Phosphopantothenoyl-L-cysteine in the cytosol. phosphopantothenate-cysteine ligase (EC 6.3.2.5), no gene assigned.
- CTP + 1,2-diisoheptadecanoyl-sn-glycerol 3-phosphate <-> PPi + CDP-1,2-diisoheptadecanoylglycerol in the cytosol. isoheptadecanoyl-phosphatidate cytidylyltransferase (EC 2.7.7.41), no gene assigned.
- Glycerol-3-phosphate + CDP-1,2-diisoheptadecanoylglycerol -> CMP + Diisoheptadecanoylphosphatidylglycerophosphate in the cytosol. isoheptadecanoyl-CDPdiacylglycerol:sn-glycerol-3-phosphate 3-phosphatidyltransferase (EC 2.7.8.5), no gene assigned.
- H2O + Diisoheptadecanoylphosphatidylglycerophosphate -> Phosphate + H+ + Diisoheptadecanoylphosphatidylglycerol in the cytosol. isoheptadecanoyl-Phosphatidylglycerophosphate phosphohydrolase (EC 3.1.3.27), no gene assigned.
- CTP + 1,2-dianteisoheptadecanoyl-sn-glycerol 3-phosphate <-> PPi + CDP-1,2-dianteisoheptadecanoylglycerol in the cytosol. anteisoheptadecanoyl-phosphatidate cytidylyltransferase (EC 2.7.7.41), no gene assigned.
- Glycerol-3-phosphate + CDP-1,2-dianteisoheptadecanoylglycerol -> CMP + Dianteisoheptadecanoylphosphatidylglycerophosphate in the cytosol. anteisoheptadecanoyl-CDPdiacylglycerol:sn-glycerol-3-phosphate 3-phosphatidyltransferase (EC 2.7.8.5), no gene assigned.
- H2O + Dianteisoheptadecanoylphosphatidylglycerophosphate -> Phosphate + H+ + Dianteisoheptadecanoylphosphatidylglycerol in the cytosol. anteisoheptadecanoyl-Phosphatidylglycerophosphate phosphohydrolase (EC 3.1.3.27), no gene assigned.
- CTP + 1,2-diisotetradecanoyl-sn-glycerol 3-phosphate <-> PPi + CDP-1,2-diisotetradecanoylglycerol in the cytosol. isotetradecanoyl-phosphatidate cytidylyltransferase (EC 2.7.7.41), no gene assigned.
- Glycerol-3-phosphate + CDP-1,2-diisotetradecanoylglycerol -> CMP + Diisotetradecanoylphosphatidylglycerophosphate in the cytosol. isotetradecanoyl-CDPdiacylglycerol:sn-glycerol-3-phosphate 3-phosphatidyltransferase (EC 2.7.8.5), no gene assigned.
- H2O + Diisotetradecanoylphosphatidylglycerophosphate -> Phosphate + H+ + Diisotetradecanoylphosphatidylglycerol in the cytosol. isotetradecanoyl-Phosphatidylglycerophosphate phosphohydrolase (EC 3.1.3.27), no gene assigned.
- CTP + 1,2-diisopentadecanoyl-sn-glycerol 3-phosphate <-> PPi + CDP-1,2-diisopentadecanoylglycerol in the cytosol. isopentadecanoyl-phosphatidate cytidylyltransferase (EC 2.7.7.41), no gene assigned.
- Glycerol-3-phosphate + CDP-1,2-diisopentadecanoylglycerol -> CMP + Diisopentadecanoylphosphatidylglycerophosphate in the cytosol. isopentadecanoyl-CDPdiacylglycerol:sn-glycerol-3-phosphate 3-phosphatidyltransferase (EC 2.7.8.5), no gene assigned.
- H2O + Diisopentadecanoylphosphatidylglycerophosphate -> Phosphate + H+ + Diisopentadecanoylphosphatidylglycerol in the cytosol. isopentadecanoyl-Phosphatidylglycerophosphate phosphohydrolase (EC 3.1.3.27), no gene assigned.
- CTP + 1,2-dianteisopentadecanoyl-sn-glycerol 3-phosphate <-> PPi + CDP-1,2-dianteisopentadecanoylglycerol in the cytosol. anteisopentadecanoyl-phosphatidate cytidylyltransferase (EC 2.7.7.41), no gene assigned.
- Glycerol-3-phosphate + CDP-1,2-dianteisopentadecanoylglycerol -> CMP + Dianteisopentadecanoylphosphatidylglycerophosphate in the cytosol. anteisopentadecanoyl-CDPdiacylglycerol:sn-glycerol-3-phosphate 3-phosphatidyltransferase (EC 2.7.8.5), no gene assigned.
- H2O + Dianteisopentadecanoylphosphatidylglycerophosphate -> Phosphate + H+ + Dianteisopentadecanoylphosphatidylglycerol in the cytosol. anteisopentadecanoyl-Phosphatidylglycerophosphate phosphohydrolase (EC 3.1.3.27), no gene assigned.
- CTP + 1,2-diisohexadecanoyl-sn-glycerol 3-phosphate <-> PPi + CDP-1,2-diisohexadecanoylglycerol in the cytosol. isohexadecanoyl-phosphatidate cytidylyltransferase (EC 2.7.7.41), no gene assigned.
- Glycerol-3-phosphate + CDP-1,2-diisohexadecanoylglycerol -> CMP + Diisohexadecanoylphosphatidylglycerophosphate in the cytosol. isohexadecanoyl-CDPdiacylglycerol:sn-glycerol-3-phosphate 3-phosphatidyltransferase (EC 2.7.8.5), no gene assigned.
- H2O + Diisohexadecanoylphosphatidylglycerophosphate -> Phosphate + H+ + Diisohexadecanoylphosphatidylglycerol in the cytosol. isohexadecanoyl-Phosphatidylglycerophosphate phosphohydrolase (EC 3.1.3.27), no gene assigned.
- 2-Oxobutyrate + 2-Hydroxyethyl-ThPP -> TPP + 2-Aceto-2-hydroxybutanoate in the cytosol. (S)-2-Aceto-2-hydroxybutanoate pyruvate-lyase (carboxylating) (EC 2.2.1.6), no gene assigned.
- TPP + D-Xylulose5-phosphate <-> Glyceraldehyde3-phosphate + 2-(1,2-Dihydroxyethyl)-TPP in the cytosol. D-xylulose-5-phosphate:thiamin diphosphate (EC 2.2.1.1, 2.2.1.3), no gene assigned.
- TPP + Sedoheptulose7-phosphate <-> ribose-5-phosphate + 2-(1,2-Dihydroxyethyl)-TPP in the cytosol. D-Sedoheptulose-7-phosphate:thiamin diphosphate (EC 2.2.1.1), no gene assigned.
- L-Serine + Homocysteine -> H2O + Cystathionine in the cytosol. L-Serine hydro-lyase (adding homocysteine) (EC 4.2.1.22), no gene assigned.
- H2O + Acetamide -> NH3 + Acetate in the cytosol. Acetamide amidohydrolase (EC 3.5.1.4), no gene assigned.
- ATP + D-Fructose -> ADP + D-fructose-6-phosphate in the cytosol. ATP:D-fructose 6-phosphotransferase (EC 2.7.1.1, 2.7.1.4), no gene assigned.
- PPi + D-fructose-6-phosphate -> Phosphate + H+ + D-fructose-1,6-bisphosphate in the cytosol. Pyrophosphate:D-fructose-6-phosphate 1-phosphotransferase (EC 2.7.1.90), no gene assigned.
- D-glucose-6-phosphate <-> D-fructose-6-phosphate in the cytosol. D-Glucose-6-phosphate ketol-isomerase (EC 5.3.1.9), no gene assigned.
- D-mannose-6-phosphate <-> D-fructose-6-phosphate in the cytosol. D-Mannose-6-phosphate ketol-isomerase (EC 5.3.1.8), no gene assigned.
- NADP + trans-1,2-Dihydrobenzene-1,2-diol -> NADPH + H+ + Catechol in the cytosol. trans-1,2-dihydrobenzene-1,2-diol:NADP+ oxidoreductase (EC 1.3.1.20), no gene assigned.
- H2O + cellobiose 6-phoshate -> D-Glucose + D-glucose-6-phosphate in the cytosol. 6-Phospho-beta-D-glucosyl-(1,4)-D-gluxose glucohydrolase (EC 3.2.1.86), no gene assigned.
- Maltose + Maltohexaose <-> D-Glucose + Maltoheptaose in the cytosol. Amylomaltase (maltohexaose) (EC 2.4.1.25), no gene assigned.
- ATP + D-Glucose -> ADP + beta-D-Glucose 6-phosphate in the cytosol. Glucokinase (EC 2.7.1.2), no gene assigned.
- H2O + alpha-Methyl-D-glucoside <-> D-Glucose + Methanol in the cytosol. beta-glucosidase (methyl-alpha-D-glucoside) (EC 3.2.1.21), no gene assigned.
- H2O + beta-Methylglucoside <-> D-Glucose + Methanol in the cytosol. beta-glucosidase (EC 3.2.1.21), no gene assigned.
- H2O + Protein glutamate methyl ester <-> H+ + Methanol + Protein glutamate in the cytosol. Protein-L-glutamate-O4-methyl-ester acylhydrolase (EC 3.1.1.61), no gene assigned.
- S-Adenosyl-L-methionine + Protein glutamate -> S-Adenosyl-homocysteine + Protein glutamate methyl ester in the cytosol. S-Adenosyl-L-methionine:protein-L-glutamate O-methyltransferase (EC 2.1.1.80), no gene assigned.
- H2O + Glycerone-phosphate -> Phosphate + H+ + Glycerone in the cytosol. Glycerone phosphate phosphohydrolase (alkaline optimum) (EC 3.1.3.1), no gene assigned.
- H2O + Arylsulfate -> Sulfate + H+ + Phenol in the cytosol. Phenol sulfate sulfohydrolase (EC 3.1.6.1), no gene assigned.
- H2O + S-Ribosylhomocysteine -> D-Ribose + Homocysteine in the cytosol. S-(5-deoxy-D-ribos-5-yl)-L-homocysteine homocysteine-lyase (EC 4.4.1.21), no gene assigned.
- H2O + Nebularine <-> D-Ribose + Purine in the cytosol. N-D-ribosylpurine ribohydrolase (EC 3.2.2.1), no gene assigned.
- Phosphate + H+ + Nebularine <-> Purine + Ribose 1-phosphate in the cytosol. Purine nucleoside:orthophosphate ribosyltransferase (EC 2.4.2.1), no gene assigned.
- Citrate <-> Isocitrate in the cytosol. citrate hydro-lyase (EC 4.2.1.3), no gene assigned.
- H2O + Lactose-6-phosphate -> Phosphate + H+ + LACT in the cytosol. Lactose 6-phosphate galactohydrolase (EC 3.2.1.23), no gene assigned.
- H2O + LACT -> D-Glucose + Galactose in the cytosol. Lactose galactohydrolase (EC 3.2.1.108, 3.2.1.23), no gene assigned.
- beta D-Galactose <-> Galactose in the cytosol. aldose-1-epimerase (EC 5.1.3.3), no gene assigned.
- NADH + H+ + 2-Butenoate -> NAD + Butyrate in the cytosol. butanoate:NAD+ delta2-oxidoreductase (EC 1.3.1.31), no gene assigned.
- H2O + Brachiose -> 2 D-Glucose in the cytosol. Isomaltose 6-alpha-D-glucanohydrolase (EC 3.2.1.10), no gene assigned.
- H2O + N-Acetyl-O-acetylneuraminate -> Acetate + H+ + Neu5Ac in the cytosol. N-Acyl-O-acetylneuraminate O-acetylesterase (EC 3.1.1.53), no gene assigned.
- NADH + H+ + 3-Oxo-2-methylpropanoate -> NAD + 3-Hydroxyisobutyrate in the cytosol. 3-Hydroxy-2-methylpropanoate:NAD+ oxidoreductase (EC 1.1.1.31, 1.1.1.35), no gene assigned.
- H2O + Pyrimidine 5'-nucleotide -> 3 H+ + ribose-5-phosphate + Pyrimidine in the cytosol. Pyrimidine-5'-nucleotide phosphoribo(deoxyribo)hydrolase (EC 3.2.2.10), no gene assigned.
- H2O + Oleate -> (R)-10-Hydroxystearate in the cytosol. (R)-10-Hydroxystearate 10-hydro-lyase (EC 4.2.1.53), no gene assigned.
- H2O + D-O-Phosphoserine -> Phosphate + H+ + D-Serine in the cytosol. D-O-Phosphoserine phosphohydrolase (EC 3.1.3.3), no gene assigned.
- 2-Oxo-3-hydroxyisovalerate -> ALCTT in the cytosol. 2-Acetolactate methylmutase (EC 5.4.99.3, 1.1.1.86), no gene assigned.
- (2R,3S)-2,3-Dimethylmalate <-> H2O + Dimethylmaleic acid in the cytosol. (2R,3S)-2,3-dimethylmalate hydro-lyase (dimethylmaleate-forming) (EC 4.2.1.85), no gene assigned.
- H2O + Galactosylglycerol -> Glycerol + Galactose in the cytosol. Galactosylglycerol galactohydrolase (EC 3.2.1.23), no gene assigned.
- H2O + Digalactosylceramide -> Galactose + Cerebroside in the cytosol. Digalactosylceramide galactohydrolase (EC 3.2.1.22), no gene assigned.
- H2O + N-Acetylmuramoyl-Ala <-> L-Alanine + N-Acetyl-D-muramoate in the cytosol. N-Acetylmuramoyl-Ala amidohydrolase (EC 3.5.1.28), no gene assigned.
- H2O + N-Acetylmuramoyl-Ala <-> L-Alanine + N-Acetylmuramate in the cytosol. N-Acetylmuramoyl-Ala amidohydrolase (EC 3.5.1.28), no gene assigned.
- H2O + Globoside -> N-Acetyl-D-chondrosamine + Trihexosylceramide in the cytosol. Trihexosylceramide N-acetylhexosaminohydrolase (EC 3.2.1.52), no gene assigned.
- 3-Phospho-D-erythronate <-> H2O + Phosphoenol-4-deoxy-3-tetrulosonate in the cytosol. 3-Phospho-D-erythronate hydro-lyase (EC 4.2.1.11), no gene assigned.
- NADP + Phosphate + L-Glutamate1-semialdehyde <-> NADPH + L-Glutamyl 1-phosphate in the cytosol. (S)-4-Amino-5-oxopentanoate:NADP+ 5-oxidoreductase (EC 1.2.1.41), no gene assigned.
- H2O + Glycodeoxycholate <-> Glycine + Deoxycholate in the cytosol. Glycodeoxycholate amidohydrolase (EC 3.5.1.24), no gene assigned.
- Glycine + Succinyl-CoA <-> CoA + 2-Amino-3-oxoadipate in the cytosol. Succinyl-CoA:glycine C-succinyl-transferase(decarboxylating) (EC 2.3.1.37), no gene assigned.
- H+ + 2-Amino-3-oxoadipate -> CO2 + 5-Aminolevulinate in the cytosol. Succinyl-CoA:glycine C-succinyl-transferase(decarboxylating) (EC 2.3.1.37), no gene assigned.
- H2O + Taurodeoxycholate <-> Taurine + Deoxycholate in the cytosol. Taurodeoxycholate amidohydrolase (EC 3.5.1.24), no gene assigned.
- H2O + ATP + Selenomethionine <-> Phosphate + PPi + Se-Adenosylselenomethionine in the cytosol. ATP:L-methione S-adenosyltransferase (EC 2.5.1.6), no gene assigned.
- NADPH + H+ + GDP-4-oxo-L-rhamnose -> NADP + GDP-L-rhamnose in the cytosol. dTDP-6-deoxy-L-mannose:NADP+ 4-oxidoreductase (EC 1.1.1.133), no gene assigned.
- NAD + 5beta-Cholestane-3alpha,7alpha,26-triol <-> NADH + H+ + 3alpha,7alpha-Dihydroxy-5beta-cholestan-26-al in the cytosol. rxn03282 (EC 1.1.1.1), no gene assigned.
- H2O + NAD + 3alpha,7alpha-Dihydroxy-5beta-cholestan-26-al -> NADH + 2 H+ + 3alpha,7alpha-Dihydroxy-5beta-cholestanate in the cytosol. 3alpha,7alpha-Dihydroxy-5beta-cholestan-26-al:NAD+ oxidoreductase (EC 1.2.1.3), no gene assigned.
- H2O + Se-Adenosylselenohomocysteine <-> Adenosine + Selenohomocysteine in the cytosol. Se-Adenosylselenohomocysteine hydrolase (EC 3.3.1.1), no gene assigned.
- H2O + Selenocystathionine -> L-Serine + Selenohomocysteine in the cytosol. L-Serine hydro-lyase (adding homocysteine) (EC 4.2.1.22), no gene assigned.
- 2 H2O + 4 H+ + Bilirubin-bisglucuronoside -> 2 Glucuronate + D-Urobilinogen in the cytosol. Bilirubin beta-diglucuronide glucuronosohydrolase (EC 3.2.1.31), no gene assigned.
- 2 H2O + 6 H+ + Bilirubin-bisglucuronoside + Donor <-> 2 Glucuronate + D-Urobilinogen + Oxidized donor in the cytosol. Bilirubin beta-diglucuronide glucuronosohydrolase (EC 1.-.-.-, 3.2.1.31), no gene assigned.
- ATP + NH3 + Undecaprenyl-diphospho-N-acetylmuramoyl--N-acetylglucosamine-L-ala-D-glu-meso-2-6-diaminopimeloyl-D-ala-D-ala -> ADP + Phosphate + H+ + Undecaprenyl-diphospho-N-acetylmuramoyl-(N-acetylglucosamine)-L-alanyl-D-glutaminyl-meso-2,6-diaminopimeloyl-D-alanyl-D-alanine in the cytosol. Undecaprenyl-diphospho-N-acetylmuramoyl-(N-acetylglucosamine)- (EC 6.3.1.2), no gene assigned.
- Undecaprenyl-diphospho-N-acetylmuramoyl-(N-acetylglucosamine)-L-alanyl-D-glutaminyl-meso-2,6-diaminopimeloyl-D-alanyl-D-alanine + 5 Glycyl-tRNA(Gly) -> 5 H+ + Undecaprenyl-diphospho-N-acetylmuramoyl-(N-acetylglucosamine)-L- alanyl-D-glutaminyl-meso-2,6-diaminopimeloyl-(glycyl)5-D-alanyl-D- alanine + 5 tRNA(Gly) in the cytosol. L-Alanyl-tRNA:UDP-N-acetylmuramoyl-L-alanyl-D-glutamyl-L-lysyl-D- (EC 2.3.2.10), no gene assigned.
- 4 H+ + Undecaprenyl-diphospho-N-acetylmuramoyl-(N-acetylglucosamine)-L- alanyl-D-isoglutaminyl-L-lysyl-(glycyl)5-D-alanyl-D-alanine + 5 tRNA(Gly) -> Undecaprenyl-diphospho-N-acetylmuramoyl-(N-acetylglucosamine)-L-alanyl-D-isoglutaminyl-L-lysyl-D-alanyl-D-alanine + 5 Glycyl-tRNA(Gly) in the cytosol. L-Alanyl-tRNA:UDP-N-acetylmuramoyl-L-alanyl-D-glutamyl-L-lysyl-D- (EC 2.3.2.10), no gene assigned.
- Undecaprenyl-diphospho-N-acetylmuramoyl-(N-acetylglucosamine)-L-alanyl-D-glutaminyl-L-lysyl-D-alanyl-D-alanine + 5 Glycyl-tRNA(Gly) -> 5 H+ + Undecaprenyl-diphospho-N-acetylmuramoyl-(N-acetylglucosamine)-L- alanyl-D-glutaminyl-L-lysyl-(glycyl)5-D-alanyl-D-alanine + 5 tRNA(Gly) in the cytosol. L-Alanyl-tRNA:UDP-N-acetylmuramoyl-L-alanyl-D-glutamyl-L-lysyl-D- (EC 2.3.2.10), no gene assigned.
- H2O + GA1 -> Galactose + GA2 in the cytosol. Gal-beta1->3GalNAc-beta1->4Gal-beta1->4Glc-beta1->1'Cer (EC 3.2.1.23), no gene assigned.
- H2O + GA2 -> N-Acetyl-D-chondrosamine + LacCer in the cytosol. beta-D-Galactosyl-1,4-beta-D-glucosylceramide (EC 3.2.1.52), no gene assigned.
- H2O + GQ1 -> Neu5Ac + GT1b in the cytosol. Acylneuraminyl hydrolase (EC 3.2.1.18), no gene assigned.
- H2O + GT1b -> Neu5Ac + GD1b in the cytosol. rxn03467 (EC 3.2.1.18), no gene assigned.
- trans-3-Chloro-2-propene-1-ol -> 2 H+ + 3-Chloroallyl aldehyde in the cytosol. rxn03548 (EC 1.1.1.1), no gene assigned.
- cis-3-Chloro-2-propene-1-ol -> 2 H+ + 3-Chloroallyl aldehyde in the cytosol. rxn03549 (EC 1.1.1.1), no gene assigned.
- Undecaprenylphosphate + UDP-N-acetylmuramoyl-L-alanyl-D-glutamyl-L-lysyl-D-alanyl-D-alanine <-> UMP + N-acetylmuramoyl-L-alanyl-D-glutamyl-L-lysyl-D-alanyl-D-alanine-diphosphoundecaprenol in the cytosol. UDPMurAc(oyl-L-Ala-D-gamma-Glu-L-Lys-D-Ala-D-Ala):undecaprenyl- (EC 2.7.8.13), no gene assigned.
- UDP-N-acetylglucosamine + N-acetylmuramoyl-L-alanyl-D-glutamyl-L-lysyl-D-alanyl-D-alanine-diphosphoundecaprenol <-> UDP + Undecaprenyl-diphospho-N-acetylmuramoyl-(N-acetylglucosamine)-L-alanyl-D-glutamyl-L-lysyl-D-alanyl-D-alanine in the cytosol. UDP-N-acetylglucosamine-N-acetylmuramyl-(pentapeptide)pyrophosphoryl-undecaprenol N-acetylglucosamine transferase (EC 2.4.1.227), no gene assigned.
- ATP + NH3 + Undecaprenyl-diphospho-N-acetylmuramoyl-(N-acetylglucosamine)-L-alanyl-D-glutamyl-L-lysyl-D-alanyl-D-alanine -> ADP + Phosphate + H+ + Undecaprenyl-diphospho-N-acetylmuramoyl-(N-acetylglucosamine)-L-alanyl-D-glutaminyl-L-lysyl-D-alanyl-D-alanine in the cytosol. Undecaprenyl-diphospho-N-acetylmuramoyl-(N-acetylglucosamine)- (EC 6.3.1.2), no gene assigned.
- NADP + (S)-3-Sulfolactate <-> NADPH + H+ + 3-Sulfopyruvate in the cytosol. (R)-2-Hydroxyacid:NADP+ oxidoreductase (EC 1.1.1.272), no gene assigned.
- NADH + H+ + 3-Sulfopyruvate <-> NAD + 3-Sulfolactate in the cytosol. 3-sulfolactate:NAD+ oxidoreductase (EC 1.1.1.272), no gene assigned.
- Isopentenyldiphosphate + all trans Decaprenyl diphosphate -> PPi + Bactoprenyl diphosphate in the cytosol. di-trans,poly-cis-decaprenyl-diphosphate:isopentenyl-diphosphate (EC 2.5.1.31), no gene assigned.
- Undecaprenyl-diphospho-N-acetylmuramoyl--N-acetylglucosamine-L-ala-D-glu-meso-2-6-diaminopimeloyl-D-ala-D-ala + two linked disacharide pentapeptide murein units (uncrosslinked, middle of chain) <-> Bactoprenyl diphosphate + three linked disacharide pentapeptide murein units (uncrosslinked, middle of chain) in the cytosol. murein polymerizing transglycosylase 2 (three linked units), no gene assigned.
- three linked disacharide pentapeptide murein units (uncrosslinked, middle of chain) <-> 2 D-Alanine + three disacharide linked murein units (pentapeptide crosslinked tetrapeptide (A2pm->D-ala) tetrapeptide corsslinked tetrapeptide (A2pm->D-ala)) (middle of chain) in the cytosol. murein crosslinking transpeptidase 1A:(A2pm->D-ala) (periplasm), no gene assigned.
- H2O + two disacharide linked murein units, pentapeptide crosslinked tetrapeptide (A2pm->D-ala) (middle of chain) <-> D-Alanine + two disacharide linked murein units, tetrapeptide corsslinked tetrapeptide (A2pm->D-ala) (middle of chain) in the cytosol. murein D,D-carboxypeptidase (murein5px4p) (periplasm) (EC 3.4.16.4), no gene assigned.
- H2O + three disacharide linked murein units (pentapeptide crosslinked tetrapeptide (A2pm->D-ala) tetrapeptide corsslinked tetrapeptide (A2pm->D-ala)) (middle of chain) <-> D-Alanine + three disacharide linked murein units (tetrapeptide crosslinked tetrapeptide (A2pm->D-ala) & tetrapeptide corsslinked tetrapeptide (A2pm->D-ala)) (middle of chain) in the cytosol. murein D,D-carboxypeptidase (murein5px4px4p) (periplasm) (EC 3.4.16.4), no gene assigned.
- H2O + two linked disacharide pentapeptide murein units (uncrosslinked, middle of chain) <-> D-Alanine + two linked disacharide pentapeptide and tetrapeptide murein units (uncrosslinked, middle of chain) in the cytosol. murein D,D-carboxypeptidase (murein5p5p) (periplasm) (EC 3.4.16.4), no gene assigned.
- H2O + two linked disacharide pentapeptide and tetrapeptide murein units (uncrosslinked, middle of chain) <-> D-Alanine + two linked disacharide tetrapeptide murein units (uncrosslinked, middle of chain) in the cytosol. murein D,D-carboxypeptidase (murein5p4p) (periplasm) (EC 3.4.16.4), no gene assigned.